Organism: Malus domestica
Source: PlantRegMap (part 3 of 3)
Method: promoter scan with the factor's binding motif, no further support

Genes with the motif in their promoter, continued:
MDP0000320511, MDP0000320551, MDP0000320561, MDP0000320612, MDP0000320615, MDP0000320684, MDP0000320707, MDP0000320714, MDP0000320719, MDP0000320797, MDP0000321007, MDP0000321036, MDP0000321072, MDP0000321091, MDP0000321191, MDP0000321200, MDP0000321308, MDP0000321341, MDP0000321492, MDP0000321493, MDP0000321512, MDP0000321577, MDP0000321680, MDP0000321763, MDP0000321770,
MDP0000321774, MDP0000321776, MDP0000321847, MDP0000321866, MDP0000321880, MDP0000321938, MDP0000321952, MDP0000321984, MDP0000322028, MDP0000322057, MDP0000322058, MDP0000322060, MDP0000322075, MDP0000322149, MDP0000322173, MDP0000322202, MDP0000322244, MDP0000322264, MDP0000322306, MDP0000322330, MDP0000322466, MDP0000322575, MDP0000322619, MDP0000322658, MDP0000322696,
MDP0000323106, MDP0000323291, MDP0000323330, MDP0000323356, MDP0000323425, MDP0000323668, MDP0000324175, MDP0000324381, MDP0000324831, MDP0000325082, MDP0000325746, MDP0000325781, MDP0000326727, MDP0000326826, MDP0000327126, MDP0000328195, MDP0000329192, MDP0000329541, MDP0000329846, MDP0000330032, MDP0000330033, MDP0000330296, MDP0000331172, MDP0000331380, MDP0000331764,
MDP0000332308, MDP0000332383, MDP0000333167, MDP0000333266, MDP0000333348, MDP0000333421, MDP0000333494, MDP0000333744, MDP0000334191, MDP0000334305, MDP0000334473, MDP0000334474, MDP0000334620, MDP0000335132, MDP0000335952, MDP0000336174, MDP0000336599, MDP0000336843, MDP0000336864, MDP0000336867, MDP0000336888, MDP0000337690, MDP0000337743, MDP0000337777, MDP0000338690,
MDP0000338770, MDP0000338846, MDP0000339274, MDP0000339332, MDP0000339689, MDP0000340391, MDP0000340624, MDP0000340776, MDP0000341021, MDP0000341299, MDP0000341357, MDP0000341784, MDP0000341866, MDP0000341930, MDP0000342451, MDP0000342589, MDP0000342635, MDP0000342671, MDP0000342721, MDP0000343239, MDP0000343460, MDP0000343645, MDP0000343648, MDP0000343864, MDP0000344348,
MDP0000344678, MDP0000345985, MDP0000346031, MDP0000346532, MDP0000346808, MDP0000346933, MDP0000347315, MDP0000347332, MDP0000348003, MDP0000349101, MDP0000349437, MDP0000349684, MDP0000349802, MDP0000350229, MDP0000350697, MDP0000350777, MDP0000350902, MDP0000351024, MDP0000351362, MDP0000351497, MDP0000351627, MDP0000351717, MDP0000351918, MDP0000352025, MDP0000352140,
MDP0000352919, MDP0000353180, MDP0000353547, MDP0000353778, MDP0000354047, MDP0000354108, MDP0000354392, MDP0000354635, MDP0000354792, MDP0000355128, MDP0000355262, MDP0000355301, MDP0000355410, MDP0000356032, MDP0000356203, MDP0000356970, MDP0000357403, MDP0000357718, MDP0000357857, MDP0000358416, MDP0000358532, MDP0000359163, MDP0000359974, MDP0000360720, MDP0000360939,
MDP0000361141, MDP0000361234, MDP0000361235, MDP0000361347, MDP0000361550, MDP0000361608, MDP0000361887, MDP0000362758, MDP0000362891, MDP0000363200, MDP0000364205, MDP0000364206, MDP0000364397, MDP0000365274, MDP0000365444, MDP0000365663, MDP0000366530, MDP0000366981, MDP0000367422, MDP0000367740, MDP0000367830, MDP0000368098, MDP0000368719, MDP0000369361, MDP0000370612,
MDP0000372535, MDP0000373103, MDP0000373126, MDP0000373848, MDP0000375384, MDP0000376261, MDP0000376600, MDP0000376665, MDP0000376952, MDP0000377084, MDP0000377105, MDP0000377232, MDP0000379391, MDP0000379524, MDP0000379813, MDP0000380035, MDP0000380269, MDP0000383765, MDP0000384043, MDP0000384265, MDP0000384285, MDP0000384846, MDP0000385140, MDP0000385176, MDP0000385350,
MDP0000385481, MDP0000386504, MDP0000386726, MDP0000388226, MDP0000389147, MDP0000390328, MDP0000390437, MDP0000390650, MDP0000391531, MDP0000392194, MDP0000392540, MDP0000394158, MDP0000395055, MDP0000395867, MDP0000396030, MDP0000396627, MDP0000396778, MDP0000397164, MDP0000397367, MDP0000398446, MDP0000398623, MDP0000398639, MDP0000398757, MDP0000399190, MDP0000399493,
MDP0000399495, MDP0000399562, MDP0000400020, MDP0000400114, MDP0000400371, MDP0000400817, MDP0000401219, MDP0000402183, MDP0000402781, MDP0000402954, MDP0000403091, MDP0000403124, MDP0000403774, MDP0000403972, MDP0000403994, MDP0000405563, MDP0000406016, MDP0000406536, MDP0000407301, MDP0000407711, MDP0000408273, MDP0000408297, MDP0000408730, MDP0000408787, MDP0000409061,
MDP0000410218, MDP0000410417, MDP0000411575, MDP0000411586, MDP0000412263, MDP0000412417, MDP0000412469, MDP0000412552, MDP0000412925, MDP0000413382, MDP0000413760, MDP0000413933, MDP0000413974, MDP0000413999, MDP0000415189, MDP0000415408, MDP0000415733, MDP0000415972, MDP0000416120, MDP0000418193, MDP0000418263, MDP0000419045, MDP0000419151, MDP0000419196, MDP0000419442,
MDP0000419660, MDP0000419945, MDP0000421679, MDP0000421959, MDP0000422409, MDP0000422652, MDP0000422992, MDP0000423329, MDP0000423705, MDP0000423722, MDP0000424044, MDP0000424118, MDP0000424218, MDP0000424620, MDP0000424978, MDP0000425375, MDP0000425394, MDP0000425942, MDP0000425955, MDP0000426007, MDP0000426372, MDP0000427071, MDP0000427227, MDP0000427366, MDP0000427707,
MDP0000427750, MDP0000428049, MDP0000428602, MDP0000429215, MDP0000430527, MDP0000430814, MDP0000430897, MDP0000431106, MDP0000431203, MDP0000431239, MDP0000431281, MDP0000431306, MDP0000431602, MDP0000432904, MDP0000433548, MDP0000433881, MDP0000434333, MDP0000434391, MDP0000434539, MDP0000435744, MDP0000436064, MDP0000436999, MDP0000437664, MDP0000437676, MDP0000438728,
MDP0000439245, MDP0000439248, MDP0000440066, MDP0000440599, MDP0000441088, MDP0000441758, MDP0000442867, MDP0000443824, MDP0000443890, MDP0000445589, MDP0000445821, MDP0000446336, MDP0000446955, MDP0000447111, MDP0000447157, MDP0000448621, MDP0000448896, MDP0000449309, MDP0000450042, MDP0000450601, MDP0000451038, MDP0000451242, MDP0000451308, MDP0000451696, MDP0000451701,
MDP0000452572, MDP0000452677, MDP0000452739, MDP0000453207, MDP0000453272, MDP0000453800, MDP0000454047, MDP0000454660, MDP0000454719, MDP0000455079, MDP0000456271, MDP0000456821, MDP0000457057, MDP0000457070, MDP0000457862, MDP0000459378, MDP0000460020, MDP0000460309, MDP0000460433, MDP0000461299, MDP0000461300, MDP0000461431, MDP0000461691, MDP0000462149, MDP0000462161,
MDP0000462686, MDP0000462801, MDP0000462880, MDP0000463259, MDP0000463307, MDP0000463489, MDP0000463624, MDP0000463846, MDP0000464633, MDP0000464755, MDP0000464941, MDP0000465513, MDP0000465928, MDP0000466074, MDP0000466386, MDP0000467241, MDP0000467244, MDP0000467560, MDP0000467778, MDP0000468026, MDP0000468217, MDP0000468278, MDP0000469533, MDP0000470064, MDP0000470095,
MDP0000470263, MDP0000470693, MDP0000471520, MDP0000473718, MDP0000474481, MDP0000474628, MDP0000474647, MDP0000474771, MDP0000475741, MDP0000475939, MDP0000476097, MDP0000477371, MDP0000477774, MDP0000478049, MDP0000478139, MDP0000478245, MDP0000478512, MDP0000479186, MDP0000479856, MDP0000481590, MDP0000482287, MDP0000483301, MDP0000483970, MDP0000484325, MDP0000485866,
MDP0000485895, MDP0000486046, MDP0000486156, MDP0000486223, MDP0000486576, MDP0000487296, MDP0000488066, MDP0000488071, MDP0000488101, MDP0000488713, MDP0000489578, MDP0000490200, MDP0000491413, MDP0000491872, MDP0000492501, MDP0000492744, MDP0000492916, MDP0000493644, MDP0000493881, MDP0000494715, MDP0000494995, MDP0000495754, MDP0000495887, MDP0000497396, MDP0000497581,
MDP0000497724, MDP0000499050, MDP0000499282, MDP0000499527, MDP0000500080, MDP0000500336, MDP0000500732, MDP0000501204, MDP0000501226, MDP0000501238, MDP0000501425, MDP0000501447, MDP0000501474, MDP0000501526, MDP0000502284, MDP0000502378, MDP0000503044, MDP0000504145, MDP0000504344, MDP0000504505, MDP0000505168, MDP0000505386, MDP0000505483, MDP0000506697, MDP0000506823,
MDP0000507406, MDP0000507639, MDP0000507917, MDP0000507934, MDP0000507969, MDP0000508809, MDP0000508991, MDP0000509087, MDP0000509428, MDP0000510890, MDP0000511379, MDP0000511968, MDP0000512175, MDP0000512400, MDP0000513437, MDP0000514035, MDP0000514445, MDP0000514812, MDP0000514956, MDP0000515017, MDP0000516194, MDP0000516578, MDP0000516991, MDP0000518347, MDP0000519168,
MDP0000519214, MDP0000519234, MDP0000519909, MDP0000520421, MDP0000520466, MDP0000520489, MDP0000520923, MDP0000521416, MDP0000521876, MDP0000522643, MDP0000522860, MDP0000523010, MDP0000523942, MDP0000523959, MDP0000524262, MDP0000524677, MDP0000525424, MDP0000525928, MDP0000525980, MDP0000526213, MDP0000526370, MDP0000527615, MDP0000527667, MDP0000528775, MDP0000528870,
MDP0000529852, MDP0000530306, MDP0000530789, MDP0000531030, MDP0000531454, MDP0000532078, MDP0000532338, MDP0000532342, MDP0000532631, MDP0000532878, MDP0000532986, MDP0000533332, MDP0000534490, MDP0000534564, MDP0000534906, MDP0000534942, MDP0000535983, MDP0000536815, MDP0000537022, MDP0000537425, MDP0000538912, MDP0000539565, MDP0000539579, MDP0000540157, MDP0000540243,
MDP0000541168, MDP0000541235, MDP0000541640, MDP0000541757, MDP0000541805, MDP0000542297, MDP0000542539, MDP0000542633, MDP0000543224, MDP0000543445, MDP0000543592, MDP0000543627, MDP0000543696, MDP0000543788, MDP0000544509, MDP0000544795, MDP0000545006, MDP0000545129, MDP0000546454, MDP0000547069, MDP0000547171, MDP0000547256, MDP0000547266, MDP0000547757, MDP0000548529,
MDP0000548560, MDP0000548690, MDP0000549101, MDP0000550069, MDP0000550122, MDP0000551496, MDP0000551921, MDP0000552191, MDP0000552603, MDP0000552995, MDP0000553864, MDP0000553908, MDP0000555175, MDP0000555376, MDP0000555985, MDP0000556306, MDP0000557377, MDP0000557414, MDP0000557431, MDP0000558206, MDP0000558221, MDP0000558661, MDP0000559105, MDP0000560112, MDP0000560137,
MDP0000560970, MDP0000561057, MDP0000561356, MDP0000561556, MDP0000561838, MDP0000562257, MDP0000563591, MDP0000563698, MDP0000565027, MDP0000565336, MDP0000565693, MDP0000566450, MDP0000566593, MDP0000566690, MDP0000567158, MDP0000568222, MDP0000568274, MDP0000568928, MDP0000569492, MDP0000569996, MDP0000570226, MDP0000570235, MDP0000570859, MDP0000571121, MDP0000571638,
MDP0000571945, MDP0000571954, MDP0000572721, MDP0000572931, MDP0000573178, MDP0000573228, MDP0000573331, MDP0000573665, MDP0000573752, MDP0000573939, MDP0000574459, MDP0000574604, MDP0000574982, MDP0000575170, MDP0000576908, MDP0000577455, MDP0000578218, MDP0000578891, MDP0000580721, MDP0000580803, MDP0000581014, MDP0000581116, MDP0000581661, MDP0000581822, MDP0000582958,
MDP0000584172, MDP0000584432, MDP0000585014, MDP0000585340, MDP0000585524, MDP0000585860, MDP0000585915, MDP0000586415, MDP0000588065, MDP0000588595, MDP0000588936, MDP0000589403, MDP0000589518, MDP0000589864, MDP0000590137, MDP0000590966, MDP0000592047, MDP0000592944, MDP0000593249, MDP0000593790, MDP0000593991, MDP0000594737, MDP0000594906, MDP0000594960, MDP0000595295,
MDP0000595826, MDP0000596988, MDP0000597007, MDP0000597190, MDP0000597525, MDP0000597821, MDP0000598183, MDP0000599603, MDP0000599805, MDP0000599845, MDP0000600192, MDP0000601481, MDP0000601705, MDP0000602139, MDP0000604089, MDP0000604702, MDP0000605712, MDP0000606008, MDP0000606482, MDP0000606495, MDP0000606998, MDP0000607330, MDP0000607749, MDP0000607841, MDP0000607972,
MDP0000608203, MDP0000608278, MDP0000608985, MDP0000609019, MDP0000609021, MDP0000609820, MDP0000610242, MDP0000610451, MDP0000612130, MDP0000612264, MDP0000613872, MDP0000614064, MDP0000614155, MDP0000614959, MDP0000615281, MDP0000615684, MDP0000616396, MDP0000617021, MDP0000617417, MDP0000617887, MDP0000617984, MDP0000618921, MDP0000619099, MDP0000619261, MDP0000619897,
MDP0000620245, MDP0000620459, MDP0000620822, MDP0000621193, MDP0000621365, MDP0000622177, MDP0000622600, MDP0000622728, MDP0000623220, MDP0000623269, MDP0000623346, MDP0000623851, MDP0000624979, MDP0000625647, MDP0000628052, MDP0000628105, MDP0000628330, MDP0000628931, MDP0000629527, MDP0000629768, MDP0000630691, MDP0000631089, MDP0000631128, MDP0000632951, MDP0000633462,
MDP0000633623, MDP0000634630, MDP0000635701, MDP0000636177, MDP0000636504, MDP0000636632, MDP0000637728, MDP0000637996, MDP0000638375, MDP0000640518, MDP0000640923, MDP0000642811, MDP0000643957, MDP0000647620, MDP0000648250, MDP0000649759, MDP0000649912, MDP0000650389, MDP0000651396, MDP0000651617, MDP0000652004, MDP0000652278, MDP0000652348, MDP0000652545, MDP0000652722,
MDP0000653125, MDP0000653472, MDP0000653525, MDP0000653526, MDP0000653678, MDP0000653877, MDP0000654951, MDP0000655892, MDP0000656101, MDP0000656178, MDP0000656330, MDP0000656639, MDP0000656663, MDP0000657423, MDP0000658055, MDP0000658449, MDP0000658649, MDP0000659511, MDP0000659695, MDP0000659978, MDP0000660229, MDP0000660290, MDP0000660304, MDP0000660702, MDP0000661138,
MDP0000661381, MDP0000661831, MDP0000661908, MDP0000662097, MDP0000662303, MDP0000662999, MDP0000663500, MDP0000663723, MDP0000665457, MDP0000666211, MDP0000666570, MDP0000668124, MDP0000668135, MDP0000668419, MDP0000669016, MDP0000669451, MDP0000669548, MDP0000669809, MDP0000670457, MDP0000670832, MDP0000670900, MDP0000671726, MDP0000672486, MDP0000672760, MDP0000673363,
MDP0000673491, MDP0000673553, MDP0000674418, MDP0000674514, MDP0000675460, MDP0000675484, MDP0000675875, MDP0000676168, MDP0000676750, MDP0000677023, MDP0000677411, MDP0000677634, MDP0000678218, MDP0000678361, MDP0000678372, MDP0000679280, MDP0000679622, MDP0000679625, MDP0000679635, MDP0000679993, MDP0000680057, MDP0000680417, MDP0000680536, MDP0000680699, MDP0000680723,
MDP0000680893, MDP0000682858, MDP0000682992, MDP0000683044, MDP0000683492, MDP0000684169, MDP0000684823, MDP0000684831, MDP0000685835, MDP0000686137, MDP0000686454, MDP0000686503, MDP0000687016, MDP0000687064, MDP0000687154, MDP0000687155, MDP0000687362, MDP0000687839, MDP0000688572, MDP0000688645, MDP0000688862, MDP0000688928, MDP0000689012, MDP0000689622, MDP0000690358,
MDP0000690931, MDP0000690979, MDP0000691718, MDP0000691739, MDP0000692464, MDP0000692632, MDP0000694227, MDP0000694397, MDP0000694848, MDP0000695359, MDP0000695365, MDP0000697140, MDP0000697407, MDP0000697468, MDP0000697477, MDP0000698521, MDP0000698710, MDP0000699270, MDP0000699844, MDP0000699888, MDP0000700189, MDP0000701077, MDP0000701272, MDP0000701734, MDP0000703247,
MDP0000704996, MDP0000705053, MDP0000705325, MDP0000706005, MDP0000707539, MDP0000707798, MDP0000707914, MDP0000708034, MDP0000708887, MDP0000708928, MDP0000709455, MDP0000709488, MDP0000709727, MDP0000710522, MDP0000710761, MDP0000711123, MDP0000711904, MDP0000712610, MDP0000712620, MDP0000713045, MDP0000713403, MDP0000713412, MDP0000714548, MDP0000714571, MDP0000715815,
MDP0000715817, MDP0000716032, MDP0000716406, MDP0000716501, MDP0000717000, MDP0000717305, MDP0000718177, MDP0000718454, MDP0000718790, MDP0000719271, MDP0000719559, MDP0000720270, MDP0000721581, MDP0000722300, MDP0000722863, MDP0000722905, MDP0000725449, MDP0000725491, MDP0000726012, MDP0000728006, MDP0000728083, MDP0000728095, MDP0000728228, MDP0000729076, MDP0000729348,
MDP0000729401, MDP0000729522, MDP0000729847, MDP0000732207, MDP0000733033, MDP0000734554, MDP0000735421, MDP0000736035, MDP0000736992, MDP0000736994, MDP0000737128, MDP0000737716, MDP0000738303, MDP0000739149, MDP0000740144, MDP0000740648, MDP0000741679, MDP0000742278, MDP0000742797, MDP0000744216, MDP0000744586, MDP0000744614, MDP0000744693, MDP0000744772, MDP0000744814,
MDP0000744832, MDP0000744833, MDP0000744896, MDP0000745312, MDP0000745322, MDP0000745371, MDP0000746621, MDP0000747140, MDP0000747225, MDP0000750542, MDP0000750612, MDP0000752720, MDP0000753637, MDP0000753675, MDP0000754021, MDP0000754275, MDP0000754445, MDP0000755036, MDP0000755113, MDP0000755351, MDP0000755364, MDP0000755512, MDP0000755796, MDP0000755889, MDP0000756650,
MDP0000757636, MDP0000757637, MDP0000757727, MDP0000757787, MDP0000758868, MDP0000758919, MDP0000759227, MDP0000759530, MDP0000759534, MDP0000759612, MDP0000760132, MDP0000761081, MDP0000761213, MDP0000762034, MDP0000762736, MDP0000762971, MDP0000764263, MDP0000765524, MDP0000766466, MDP0000766517, MDP0000766591, MDP0000767560, MDP0000767733, MDP0000767961, MDP0000768132,
MDP0000768176, MDP0000768370, MDP0000768445, MDP0000768644, MDP0000768772, MDP0000768891, MDP0000770037, MDP0000770156, MDP0000770377, MDP0000770666, MDP0000770759, MDP0000770775, MDP0000770872, MDP0000771573, MDP0000771727, MDP0000772371, MDP0000772832, MDP0000773021, MDP0000773166, MDP0000773502, MDP0000773976, MDP0000774068, MDP0000775970, MDP0000777702, MDP0000779747,
MDP0000779773, MDP0000779795, MDP0000780353, MDP0000780622, MDP0000780674, MDP0000780773, MDP0000780896, MDP0000781028, MDP0000781200, MDP0000781460, MDP0000781486, MDP0000782882, MDP0000782892, MDP0000782897, MDP0000783034, MDP0000783120, MDP0000783676, MDP0000784121, MDP0000784332, MDP0000784745, MDP0000785391, MDP0000785513, MDP0000786166, MDP0000786388, MDP0000786620,
MDP0000788631, MDP0000789056, MDP0000789132, MDP0000789845, MDP0000789853, MDP0000789873, MDP0000790263, MDP0000790649, MDP0000791215, MDP0000791267, MDP0000792536, MDP0000793302, MDP0000794044, MDP0000794077, MDP0000794183, MDP0000794936, MDP0000795091, MDP0000795160, MDP0000795431, MDP0000795548, MDP0000795573, MDP0000795580, MDP0000795863, MDP0000796252, MDP0000796469,
MDP0000797220, MDP0000797241, MDP0000798169, MDP0000799619, MDP0000799890, MDP0000799960, MDP0000800474, MDP0000801378, MDP0000801478, MDP0000801537, MDP0000802300, MDP0000802622, MDP0000803259, MDP0000803267, MDP0000804510, MDP0000804883, MDP0000804895, MDP0000804946, MDP0000805547, MDP0000805630, MDP0000805749, MDP0000805832, MDP0000806017, MDP0000806186, MDP0000807011,
MDP0000807055, MDP0000807147, MDP0000807456, MDP0000807780, MDP0000808281, MDP0000808291, MDP0000808773, MDP0000810896, MDP0000811791, MDP0000811981, MDP0000812055, MDP0000813084, MDP0000813278, MDP0000813995, MDP0000814024, MDP0000818363, MDP0000818940, MDP0000819132, MDP0000819543, MDP0000820058, MDP0000820365, MDP0000820420, MDP0000820525, MDP0000820780, MDP0000821125,
MDP0000821699, MDP0000821787, MDP0000822226, MDP0000822541, MDP0000822841, MDP0000822936, MDP0000823096, MDP0000823145, MDP0000823925, MDP0000824892, MDP0000824961, MDP0000825188, MDP0000825285, MDP0000825287, MDP0000825385, MDP0000825701, MDP0000825978, MDP0000825981, MDP0000826005, MDP0000827008, MDP0000827400, MDP0000827637, MDP0000828287, MDP0000828573, MDP0000829242,
MDP0000829503, MDP0000830099, MDP0000830555, MDP0000830882, MDP0000831505, MDP0000831931, MDP0000832077, MDP0000833042, MDP0000833444, MDP0000834169, MDP0000834632, MDP0000834854, MDP0000835271, MDP0000836141, MDP0000836363, MDP0000836370, MDP0000837884, MDP0000837997, MDP0000838746, MDP0000839828, MDP0000839889, MDP0000840014, MDP0000841134, MDP0000842796, MDP0000842985,
MDP0000843033, MDP0000843744, MDP0000844952, MDP0000844994, MDP0000845959, MDP0000846070, MDP0000846147, MDP0000846257, MDP0000847546, MDP0000848372, MDP0000848732, MDP0000848905, MDP0000849106, MDP0000849148, MDP0000849514, MDP0000849519, MDP0000850193, MDP0000850802, MDP0000850984, MDP0000851102, MDP0000851479, MDP0000851580, MDP0000851695, MDP0000851964, MDP0000852165,
MDP0000852479, MDP0000852747, MDP0000853127, MDP0000853274, MDP0000853319, MDP0000853654, MDP0000854541, MDP0000854639, MDP0000854831, MDP0000854949, MDP0000855106, MDP0000855204, MDP0000855442, MDP0000856032, MDP0000856242, MDP0000856348, MDP0000856775, MDP0000856834, MDP0000857666, MDP0000857732, MDP0000858452, MDP0000858936, MDP0000859392, MDP0000859609, MDP0000860226,
MDP0000860799, MDP0000861250, MDP0000861937, MDP0000862091, MDP0000862491, MDP0000862532, MDP0000862557, MDP0000863009, MDP0000863900, MDP0000864452, MDP0000864511, MDP0000864669, MDP0000864705, MDP0000864969, MDP0000865313, MDP0000865687, MDP0000865896, MDP0000866489, MDP0000866840, MDP0000868044, MDP0000868419, MDP0000868562, MDP0000869137, MDP0000869369, MDP0000869624,
MDP0000869939, MDP0000870406, MDP0000870515, MDP0000870778, MDP0000870821, MDP0000871011, MDP0000871187, MDP0000871273, MDP0000871409, MDP0000871896, MDP0000871981, MDP0000872139, MDP0000872167, MDP0000874020, MDP0000874419, MDP0000875405, MDP0000875481, MDP0000875522, MDP0000875783, MDP0000875863, MDP0000875973, MDP0000878409, MDP0000879656, MDP0000879781, MDP0000880252,
MDP0000880838, MDP0000881238, MDP0000881275, MDP0000881442, MDP0000881763, MDP0000881805, MDP0000881951, MDP0000882029, MDP0000882091, MDP0000883016, MDP0000883162, MDP0000883813, MDP0000884053, MDP0000884150, MDP0000884702, MDP0000885435, MDP0000887687, MDP0000888428, MDP0000889536, MDP0000889721, MDP0000889811, MDP0000890000, MDP0000890262, MDP0000890649, MDP0000891068,
MDP0000891103, MDP0000891417, MDP0000891902, MDP0000892557, MDP0000893454, MDP0000894596, MDP0000895313, MDP0000895339, MDP0000895488, MDP0000895594, MDP0000895659, MDP0000896485, MDP0000896898, MDP0000897125, MDP0000897968, MDP0000898442, MDP0000898448, MDP0000898896, MDP0000899206, MDP0000899916, MDP0000902285, MDP0000902360, MDP0000902642, MDP0000903089, MDP0000903197,
MDP0000903338, MDP0000903665, MDP0000904290, MDP0000904537, MDP0000905316, MDP0000905763, MDP0000906077, MDP0000908969, MDP0000909697, MDP0000909888, MDP0000910211, MDP0000910706, MDP0000911311, MDP0000911918, MDP0000912144, MDP0000912733, MDP0000913030, MDP0000913105, MDP0000913123, MDP0000913332, MDP0000913810, MDP0000914180, MDP0000915041, MDP0000915138, MDP0000915623,
MDP0000915989, MDP0000916573, MDP0000917312, MDP0000917558, MDP0000917798, MDP0000918304, MDP0000918514, MDP0000920009, MDP0000920434, MDP0000920535, MDP0000921062, MDP0000921515, MDP0000921615, MDP0000921864, MDP0000921891, MDP0000922136, MDP0000922388, MDP0000922723, MDP0000923289, MDP0000923711, MDP0000924199, MDP0000924218, MDP0000924219, MDP0000925419, MDP0000925901,
MDP0000927973, MDP0000928127, MDP0000928225, MDP0000928679, MDP0000929144, MDP0000929496, MDP0000930526, MDP0000930575, MDP0000930760, MDP0000930907, MDP0000930925, MDP0000931034, MDP0000931380, MDP0000932888, MDP0000933141, MDP0000933677, MDP0000935671, MDP0000937193, MDP0000939108, MDP0000939376, MDP0000939677, MDP0000940028, MDP0000940061, MDP0000940496, MDP0000941598,
MDP0000941885, MDP0000942775, MDP0000943296, MDP0000943585, MDP0000944177, MDP0000945293, MDP0000945491, MDP0000945492, MDP0000945608, MDP0000945679, MDP0000945767, MDP0000946378, MDP0000947249, MDP0000947641, MDP0000947647, MDP0000947744, MDP0000948214, MDP0000948530, MDP0000949486, MDP0000949917, MDP0000950691, MDP0000951203, MDP0000951568, MDP0000951638, MDP0000951745,
MDP0000951848

Regulon: MDP0000324718 targets
